A KEGG organism pathway
Organism: Fusarium falciforme (Eukaryotes > Fungi > Ascomycetes > Sordariomycetes)
Genes are placed on KEGG's reference pathway by orthology. The organism may not use every step.

## Reaction sequence 1 (genes listed for only part of it)
Step 1: GTP => Formamidopyrimidine nucleoside triphosphate. GTP + H2O <=> Formamidopyrimidine nucleoside triphosphate (R00428, EC 3.5.4.16). Catalysed by GTP cyclohydrolase IA: NCS54_01181200.
Step 2: Formamidopyrimidine nucleoside triphosphate => 2,5-Diaminopyrimidine nucleoside triphosphate. Formamidopyrimidine nucleoside triphosphate + H2O <=> 2,5-Diaminopyrimidine nucleoside triphosphate + Formate (R05046, EC 3.5.4.16). Catalysed by GTP cyclohydrolase IA: NCS54_01181200.
Step 3: 2,5-Diaminopyrimidine nucleoside triphosphate <=> 2,5-Diamino-6-(5'-triphosphoryl-3',4'-trihydroxy-2'-oxopentyl)-amino-4-oxopyrimidine (R05048, EC 3.5.4.16). Catalysed by GTP cyclohydrolase IA: NCS54_01181200.
Step 4: 2,5-Diamino-6-(5'-triphosphoryl-3',4'-trihydroxy-2'-oxopentyl)-amino-4-oxopyrimidine => 7,8-Dihydroneopterin 3'-triphosphate. 7,8-Dihydroneopterin 3'-triphosphate + H2O <=> 2,5-Diamino-6-(5'-triphosphoryl-3',4'-trihydroxy-2'-oxopentyl)-amino-4-oxopyrimidine (R04639, EC 3.5.4.16). Catalysed by GTP cyclohydrolase IA: NCS54_01181200.
Step 5: 7,8-Dihydroneopterin 3'-triphosphate => Dihydroneopterin phosphate. Reaction R04638. No gene is listed for this step.
Step 6: Dihydroneopterin phosphate => 7,8-Dihydroneopterin. Reaction R04621. No gene is listed for this step.
* Alternative to steps 5-6: 7,8-Dihydroneopterin 3'-triphosphate => 7,8-Dihydroneopterin. 7,8-Dihydroneopterin 3'-triphosphate + 3 H2O <=> 7,8-Dihydroneopterin + 3 Orthophosphate (R04620, EC 3.1.3.1). Catalysed by alkaline phosphatase: NCS54_00834900; alkaline phosphatase D: NCS54_00605700, NCS54_00964400, NCS54_01156000.
Step 7: 7,8-Dihydroneopterin => 6-(Hydroxymethyl)-7,8-dihydropterin. Reaction R03504. No gene is listed for this step.
Step 8: 6-(Hydroxymethyl)-7,8-dihydropterin => 6-Hydroxymethyl-7,8-dihydropterin diphosphate. ATP + 6-(Hydroxymethyl)-7,8-dihydropterin <=> AMP + 6-Hydroxymethyl-7,8-dihydropterin diphosphate (R03503, EC 2.7.6.3). Catalysed by 2-amino-4-hydroxy-6-hydroxymethyldihydropteridine diphosphokinase / dihydropteroate synthase: NCS54_00255100.
Step 9: From the product of step 7: 6-(Hydroxymethyl)-7,8-dihydropterin => Dihydropteroate. 6-(Hydroxymethyl)-7,8-dihydropterin + 4-Aminobenzoate <=> Dihydropteroate + H2O (R03066, EC 2.5.1.15). Catalysed by 2-amino-4-hydroxy-6-hydroxymethyldihydropteridine diphosphokinase / dihydropteroate synthase: NCS54_00255100.
Step 10: From the product of step 8: 6-Hydroxymethyl-7,8-dihydropterin diphosphate => Dihydropteroate. 6-Hydroxymethyl-7,8-dihydropterin diphosphate + 4-Aminobenzoate <=> Diphosphate + Dihydropteroate (R03067, EC 2.5.1.15). Catalysed by 2-amino-4-hydroxy-6-hydroxymethyldihydropteridine diphosphokinase / dihydropteroate synthase: NCS54_00255100.
Step 11: Dihydropteroate => Dihydrofolate. ATP + Dihydropteroate + L-Glutamate <=> ADP + Orthophosphate + Dihydrofolate (R02237, EC 6.3.2.17). Catalysed by folylpolyglutamate synthase: NCS54_00147500, NCS54_00147600.
Step 12: Dihydrofolate <=> Tetrahydrofolate. Tetrahydrofolate + NAD+ <=> Dihydrofolate + NADH + H+ (R00936, EC 1.5.1.3). Catalysed by dihydrofolate reductase: NCS54_00590600. Alternatively: Tetrahydrofolate + NADP+ <=> Dihydrofolate + NADPH + H+ (R00939, EC 1.5.1.3). Catalysed by dihydrofolate reductase: NCS54_00590600.

## Reaction sequence 2 (genes listed for only part of it)
Step 1: GTP => (8S)-3',8-Cyclo-7,8-dihydroguanosine 5'-triphosphate. GTP + S-Adenosyl-L-methionine + Reduced acceptor <=> (8S)-3',8-Cyclo-7,8-dihydroguanosine 5'-triphosphate + 5'-Deoxyadenosine + L-Methionine + Acceptor (R09394, EC 4.1.99.22). Catalysed by GTP 3',8-cyclase: NCS54_00566600.
Step 2: (8S)-3',8-Cyclo-7,8-dihydroguanosine 5'-triphosphate => Precursor Z. Reaction R11372. No gene is listed for this step.
Step 3: Precursor Z => Molybdopterin. Precursor Z + 2 Thiocarboxy-[sulfur-carrier protein] <=> Molybdopterin + 2 Sulfur-carrier protein (R09395, EC 2.8.1.12). Catalysed by molybdopterin synthase catalytic subunit: NCS54_00404700.
Step 4: Molybdopterin => Adenylated molybdopterin. ATP + Molybdopterin <=> Diphosphate + Adenylated molybdopterin (R09726, EC 2.7.7.75). Catalysed by gephyrin: NCS54_01275500.
Step 5: Adenylated molybdopterin => Molybdoenzyme molybdenum cofactor. Adenylated molybdopterin + Molybdate <=> Molybdoenzyme molybdenum cofactor + AMP + H2O (R09735, EC 2.10.1.1). Catalysed by gephyrin: NCS54_01275500.

## Further reactions
* GTP => 2,5-Diamino-6-(5-phospho-D-ribosylamino)pyrimidin-4(3H)-one. GTP + 4 H2O <=> Formate + 2,5-Diamino-6-(5-phospho-D-ribosylamino)pyrimidin-4(3H)-one + 2 Orthophosphate (R00425, EC 3.5.4.25). Catalysed by GTP cyclohydrolase II: NCS54_01077300.
* 4-(beta-D-Ribofuranosyl)aniline 5'-phosphate + 6-Hydroxymethyl-7,8-dihydropterin diphosphate => N-[(7,8-Dihydropterin-6-yl)methyl]-4-(beta-D-ribofuranosyl)aniline 5'-phosphate. 6-Hydroxymethyl-7,8-dihydropterin diphosphate + 4-(beta-D-Ribofuranosyl)aniline 5'-phosphate <=> N-[(7,8-Dihydropterin-6-yl)methyl]-4-(beta-D-ribofuranosyl)aniline 5'-phosphate + Diphosphate (R10339, EC 2.5.1.105). Catalysed by 7,8-dihydropterin-6-yl-methyl-4-(beta-D-ribofuranosyl)aminobenzene 5'-phosphate synthase: NCS54_00641900, NCS54_00956100.
* Dihydrofolate <=> Folate. Dihydrofolate + NAD+ <=> Folate + NADH + H+ (R02235, EC 1.5.1.3). Catalysed by dihydrofolate reductase: NCS54_00590600.
* Folate => Tetrahydrofolate. Tetrahydrofolate + 2 NAD+ <=> Folate + 2 NADH + 2 H+ (R00937, EC 1.5.1.3). Catalysed by dihydrofolate reductase: NCS54_00590600.
* Tetrahydrofolate <=> THF-L-glutamate. ATP + Tetrahydrofolate + L-Glutamate <=> ADP + Orthophosphate + THF-L-glutamate (R00942, EC 6.3.2.17). Catalysed by folylpolyglutamate synthase: NCS54_00147500, NCS54_00147600.
* Folate => Tetrahydrofolate. Tetrahydrofolate + 2 NADP+ <=> Folate + 2 NADPH + 2 H+ (R00940, EC 1.5.1.3). Catalysed by dihydrofolate reductase: NCS54_00590600.
* Dihydrofolate <=> Folate. Dihydrofolate + NADP+ <=> Folate + NADPH + H+ (R02236, EC 1.5.1.3). Catalysed by dihydrofolate reductase: NCS54_00590600.
* 4a-Hydroxytetrahydrobiopterin => Dihydrobiopterin. 4a-Hydroxytetrahydrobiopterin <=> Dihydrobiopterin + H2O (R04734, EC 4.2.1.96). Catalysed by 4a-hydroxytetrahydrobiopterin dehydratase: NCS54_00269800.
* 7,8-Dihydrobiopterin => Tetrahydrobiopterin. Tetrahydrobiopterin + NADP+ <=> 7,8-Dihydrobiopterin + NADPH + H+ (R11765, EC 1.5.1.3). Catalysed by dihydrofolate reductase: NCS54_00590600.
* Chorismate => 4-Amino-4-deoxychorismate. Chorismate + L-Glutamine <=> 4-Amino-4-deoxychorismate + L-Glutamate (R01716, EC 2.6.1.85). Catalysed by para-aminobenzoate synthetase: NCS54_01169600.
* 4-Amino-4-deoxychorismate => 4-Aminobenzoate. 4-Amino-4-deoxychorismate <=> 4-Aminobenzoate + Pyruvate (R05553, EC 4.1.3.38). Catalysed by 4-amino-4-deoxychorismate lyase: NCS54_00690400, NCS54_00720800.
* THF-polyglutamate <=> THF-polyglutamate. ATP + THF-polyglutamate(n) + L-Glutamate <=> ADP + Orthophosphate + THF-polyglutamate(n+1) (R04241, EC 6.3.2.17). Catalysed by folylpolyglutamate synthase: NCS54_00147500, NCS54_00147600.

## Other genes on the map
* [EC:3.1.3.1]

The pathway described above: Folate biosynthesis - Fusarium falciforme
KEGG pathway ffc00790
Class: Metabolism > Metabolism of cofactors and vitamins
